# Teichoic acid biosynthesis - Amycolatopsis roodepoortensis
KEGG pathway aroo00552
Organism: Amycolatopsis roodepoortensis (Prokaryotes > Bacteria > Actinomycetota > Amycolatopsis)
Genes are placed on KEGG's reference pathway by orthology. The organism may not use every step.
Class: Metabolism > Glycan biosynthesis and metabolism

Teichoic acids (TAs) are a class of cell surface glycopolymers found in the cell wall of Gram-positive bacteria. They are anionic polymers consisting of glycerol phosphate (GroP) or ribitol phosphate (RboP) repeat units linked by phosphodiester bonds. There are two types of teichoic acids: wall teichoic acid (WTA), which is attached to peptidoglycan by a disaccharide linkage unit, and lipoteichoic acid (LTA), which is attached to the plasma membrane by the Glc-DAG anchor. The repat units of both WTA and LTA may further be modified by glycosyl residues and/or D-alanine esters, generating structural variations.

[Reactions]
  di-trans,poly-cis-Undecaprenyl diphosphate => di-trans,poly-cis-Undecaprenyl phosphate. di-trans,poly-cis-Undecaprenyl diphosphate + H2O <=> di-trans,poly-cis-Undecaprenyl phosphate + Orthophosphate (R05627, EC 3.6.1.27). Catalysed by undecaprenyl-diphosphatase: NQK81_00270.
  UDP-N-acetyl-D-glucosamine + di-trans,poly-cis-Undecaprenyl phosphate => N-Acetyl-alpha-D-glucosaminyl-diphospho-ditrans,octacis-undecaprenol. UDP-N-acetyl-D-glucosamine + di-trans,poly-cis-Undecaprenyl phosphate <=> N-Acetyl-alpha-D-glucosaminyl-diphospho-ditrans,octacis-undecaprenol + UMP (R12859, EC 2.7.8.33). Catalysed by UDP-GlcNAc:undecaprenyl-phosphate/decaprenyl-phosphate GlcNAc-1-phosphate transferase: NQK81_32995.

[Compounds on the reference map, across all species]
UDP-N-acetyl-alpha-D-glucosamine; Choline; D-Alanine; CDP-choline; Phosphatidylglycerol; CDP-glycerol; Choline phosphate; 1,2-Diacyl-sn-glycerol; CDP-ribitol; di-trans,poly-cis-Undecaprenyl diphosphate; UDP-2-acetamido-4-dehydro-2,6-dideoxyglucose; di-trans,poly-cis-Undecaprenyl phosphate; N-Acetyl-beta-D-mannosaminyl-(1->4)-N-acetyl-alpha-D-glucosaminyl-diphospho-ditrans,octacis-undecaprenol; UDP-D-glucose; UDP-D-galactose; UDP-N-acetyl-D-glucosamine; UDP-N-acetyl-D-galactosamine; UDP-N-acetyl-D-mannosamine; beta-GlcNAc-P-undecaprenol; N-Acetyl-alpha-D-glucosaminyl-diphospho-ditrans,octacis-undecaprenol; 4-O-[(2R)-1-Glycerophospho]-N-acetyl-beta-D-mannosaminyl-(1->4)-N-acetyl-alpha-D-glucosaminyl-diphospho-ditrans,octacis-undecaprenol; PolyGroP-WTA; alpha-Glycosylated WTA; Und-PP-GlcNAc-ManNAc-GroP-RboP; PolyRboP-WTA; beta-Glycosylated WTA; (Ala)1 (Glc)1 (GlcNAc)1 (Gro)1 (ManNAc)1 (Rib-ol)2 (*)1 (P)3 (PP-Und)1; (GlcNAc)1 (Gro)2 (ManNAc)1 (P)2 (PP-Und)1; (GlcNAc)1 (Gro)2 (ManNAc)1 (Rib-ol)1 (*)1 (P)3 (PP-Und)1; alpha-O-GlcNAcylated WTA; (Ala)1 (GlcNAc)2 (Gro)2 (ManNAc)1 (Rib-ol)1 (*)1 (P)3 (PP-Und)1; beta-O-GlcNAcylated WTA; (Ala)1 (GlcNAc)2 (Gro)2 (ManNAc)1 (Rib-ol)1 (*)1 (P)3 (PP-Und)1; (GlcNAc)2 (Gro)2 (ManNAc)1 (Rib-ol)1 (*)1 (P)3 (PP-Und)1; (Ala)1 (GlcNAc)2 (Gro)2 (ManNAc)1 (Rib-ol)1 (*)1 (P)3 (PP-Und)1; (Ala)1 (Glc)1 (GlcNAc)1 (Gro)2 (ManNAc)1 (*)1 (P)2 (PP-Und)1; beta-Glc-DAG; Glc2-DAG; GroP-Glc2DAG; Polyglycerolphosphate lipoteichoic acid; (DAG)1 (Glc)2 (GlcNAc)1 (Gro)2 (*)1 (P)2; (Ala)1 (DAG)1 (Glc)2 (GlcNAc)1 (Gro)2 (*)1 (P)2; alpha-Glc-DAG; GalGlc-DAG; GroP-Gal-Glc-DAG; Polyglycerolphosphate lipoteichoic acid; Und-P-Gal; (DAG)1 (Gal)2 (Glc)1 (Gro)2 (*)1 (P)2; (Ala)1 (DAG)1 (Gal)2 (Glc)1 (Gro)2 (*)1 (P)2; UDP-AATGal; (FucNAc4N)1 (PP-Und)1; (FucNAc4N)1 (Glc)1 (PP-Und)1; (FucNAc4N)1 (Glc)1 (Rib-ol)1 (P)1 (PP-Und)1; (FucNAc4N)1 (GalNAc)1 (Glc)1 (Rib-ol)1 (P)1 (PP-Und)1; (FucNAc4N)1 (GalNAc)2 (Glc)1 (Rib-ol)1 (P)1 (PP-Und)1; (Cho)1 (FucNAc4N)1 (GalNAc)2 (Glc)1 (Rib-ol)1 (P)2 (PP-Und)1; (Cho)2 (FucNAc4N)1 (GalNAc)2 (Glc)1 (Rib-ol)1 (P)3 (PP-Und)1; (Cho)4 (FucNAc4N)2 (GalNAc)4 (Glc)2 (Rib-ol)2 (*)1 (P)6 (PP-Und)1; (Cho)4 (DAG)1 (FucNAc4N)2 (GalNAc)4 (Glc)3 (Rib-ol)2 (*)1 (P)6

[Related pathways]
  Glycerolipid metabolism; Terpenoid backbone biosynthesis
